Fatty acid elongation in Haemophilus parahaemolyticus (metagenomic species pangenome msp_1801)
Subsystem of Gut microbiome atlas model msp_1801, a genome-scale metabolic model of Haemophilus parahaemolyticus (metagenomic species pangenome msp_1801). It holds 11 reactions.
The model file names no subsystems; reactions are grouped by the subsystem or pathway that their identifiers have in BiGG, VMH, KEGG or MetaCyc, so a group may be only a fragment of its pathway.

- (S)-3-Hydroxydodecanoyl-CoA ⇌ H2O + (2E)-Dodecenoyl-CoA in the cytosol. (S)-3-Hydroxydodecanoyl-CoA hydro-lyase (EC 4.2.1.17, 4.2.1.74), no gene assigned.
- NAD + (S)-3-Hydroxyhexadecanoyl-CoA ⇌ NADH + H+ + 3-Oxopalmitoyl-CoA in the cytosol. (S)-3-Hydroxyhexadecanoyl-CoA:NAD+ oxidoreductase (EC 1.1.1.35, 1.1.1.211), no gene assigned.
- (S)-3-Hydroxyhexadecanoyl-CoA ⇌ H2O + (2E)-Hexadecenoyl-CoA in the cytosol. (S)-3-Hydroxyhexadecanoyl-CoA hydro-lyase (EC 4.2.1.17, 4.2.1.74), no gene assigned.
- (S)-3-Hydroxytetradecanoyl-CoA ⇌ H2O + (2E)-Tetradecenoyl-CoA in the cytosol. (S)-3-Hydroxytetradecanoyl-CoA hydro-lyase (EC 4.2.1.17, 4.2.1.74), no gene assigned.
- NAD + (S)-3-Hydroxydodecanoyl-CoA ⇌ NADH + H+ + 3-Oxododecanoyl-CoA in the cytosol. (S)-3-Hydroxydodecanoyl-CoA:NAD+ oxidoreductase (EC 1.1.1.35, 1.1.1.211), no gene assigned.
- (S)-Hydroxydecanoyl-CoA ⇌ H2O + (2E)-Decenoyl-CoA in the cytosol. (S)-Hydroxydecanoyl-CoA hydro-lyase (EC 4.2.1.17, 4.2.1.74), no gene assigned.
- NADH + H+ + 3-Oxooctanoyl-CoA → NAD + (S)-Hydroxyoctanoyl-CoA in the cytosol. (S)-Hydroxyoctanoyl-CoA:NAD+ oxidoreductase (EC 1.1.1.35, 1.1.1.211), no gene assigned.
- (S)-Hydroxyoctanoyl-CoA ⇌ H2O + (2E)-Octenoyl-CoA in the cytosol. (S)-Hydroxyoctanoyl-CoA hydro-lyase (EC 4.2.1.17, 4.2.1.74), no gene assigned.
- NADH + H+ + 3-Oxohexanoyl-CoA → NAD + (S)-Hydroxyhexanoyl-CoA in the cytosol. (S)-Hydroxyhexanoyl-CoA:NAD+ oxidoreductase (EC 1.1.1.35, 1.1.1.211), no gene assigned.
- (S)-Hydroxyhexanoyl-CoA ⇌ H2O + (2E)-Hexenoyl-CoA in the cytosol. (S)-Hydroxyhexanoyl-CoA hydro-lyase (EC 4.2.1.17, 4.2.1.74), no gene assigned.
- NAD + (S)-3-Hydroxytetradecanoyl-CoA ⇌ NADH + H+ + 3-Oxotetradecanoyl-CoA in the cytosol. (S)-3-Hydroxytetradecanoyl-CoA:NAD+ oxidoreductase (EC 1.1.1.35, 1.1.1.211), no gene assigned.